Protein biosynthesis > mRNA quality control > NGD No-Go Decay > Ribosome-associated Quality Control (RQC) complex > component RQC2
Lonicera japonica, MapMan bin assignment (PLAZA 5.0)

Identifier: 17.3.3.2.3
Parent bin: Protein biosynthesis > mRNA quality control > NGD No-Go Decay > Ribosome-associated Quality Control (RQC) complex

Genes assigned to this bin (1):
- Lj6A696G31
